Fatty Acid Oxidation (Palmitate) (SMP0495970)

Organism: Desulfovibrio piger ATCC 29098
Category: Metabolite Pathway / Metabolic
Propagated by homology from SMP0001039

Description:
Fatty acid oxidation is also known as beta-oxidation. Fatty acids are an important energy source because they are anhydrous and can be reduced. Fatty acids are good sources of energy as they yield more energy than carbohydrates. The fatty acid oxidation pathway degrades fatty acids into acetyl-CoA under anaerobic and aerobic conditions. Enzymes of this pathway can process short and long chain fatty acids. The first step in the pathway is the conversion of acyl-CoA to enoyl-CoA. The pathway continues in a cycle, each turn removing two carbon atoms from the input acyl-CoA to produce acetyl-CoA. Each turn also produces NADH.

Proteins:
Uncharacterized protein; 3-oxoacyl-[acyl-carrier-protein] synthase 2; Acyl carrier protein

Genes in the diagram:
DESPIG_00619, DESPIG_01764, fabF, DESPIG_00267, DESPIG_02937, DESPIG_02731

Compounds and other labels in the diagram:
(2E)-Hexadecenoyl-CoA; 3-Hydroxyhexadecanoyl-CoA; 3-Oxohexadecanoyl-CoA; 4Fe-4S; Acetyl-CoA; Adenosine monophosphate; Adenosine triphosphate; an oxidized electron-transfer flavoprotein ; Coenzyme A; Fatty acid; Hydrogen Ion; NAD; NADH; Palmitic acid; Protein; Reduced electron-transfer flavoprotein; Tetradecanoyl-CoA ; Water